Sucrose metabolism in Escherichia coli O157:H7

Class: Glycan biosynthesis. Proteins placed by automatic annotation (unreviewed entries).

Other members. Genes: ECs_3243 (A0A0H3JGP6)
